# 1-phosphatidylinositol 4,5-bisphosphate phosphodiesterase gamma-1 with phosphate (1-phosphatidylinositol 4,5-bisphosphate phosphodiesterase gamma-1, Plcg1, UniProt P10686)

Organism: Rattus norvegicus
Cofactors: Phosphate
EC: 3.1.4.11

## Reactions it takes part in
1-phosphatidylinositol 4,5-bisphosphate phosphodiesterase gamma-1 with phosphate + Water => Phosphatidylinositol 4,5-bisphosphate

## Regulation
Tyrosine-protein kinase SYK with Phosphate activates (+) 1-phosphatidylinositol 4,5-bisphosphate phosphodiesterase gamma-1 with phosphate

## Function
Mediates the production of the second messenger molecules diacylglycerol (DAG) and inositol 1,4,5-trisphosphate (IP3). Plays an important role in the regulation of intracellular signaling cascades. Becomes activated in response to ligand-mediated activation of receptor-type tyrosine kinases, such as PDGFRA, PDGFRB, FGFR1, FGFR2, FGFR3 and FGFR4. Plays a role in actin reorganization and cell migration (By similarity).